EMBL GEMs Shimia marina CECT 7688: Anaplerotic Reactions
Organism: Shimia marina CECT 7688
5 reactions and 6 genes.
The model file names no subsystems; reactions are grouped by the subsystem or pathway that their identifiers have in BiGG, VMH, KEGG or MetaCyc, so a group may be only a fragment of its pathway.

1. Malate synthase, EC 2.3.3.9
   Acetyl-CoA + Glyoxylate + H2O => CoA + H+ + L-Malate  (cytosol)
   Genes: WP_058240116.1

2. Malic enzyme (NADP), EC 1.1.1.40
   L-Malate + NADP+ => CO2 + NADPH + Pyruvate  (cytosol)
   Genes: WP_058241555.1

3. Inorganic diphosphatase, EC 3.6.1.1
   H2O + Diphosphate => H+ + 2 Phosphate  (cytosol)
   Genes: WP_058238021.1 or WP_058239554.1 or WP_058240022.1

4. Inorganic triphosphatase, EC 3.6.1.25
   H2O + Inorganic triphosphate => H+ + Phosphate + Diphosphate  (cytosol)
   Genes: WP_058238021.1 or WP_058240022.1

5. Phosphoenolpyruvate carboxykinase, EC 4.1.1.49
   ATP + Oxaloacetate => ADP + CO2 + Phosphoenolpyruvate  (cytosol)
   Genes: WP_058238350.1

Genes: WP_058240116.1, WP_058241555.1, WP_058238021.1, WP_058239554.1, WP_058240022.1, WP_058238350.1